A KEGG organism pathway
Organism: Macaca thibetana thibetana (Pere David's macaque) (Eukaryotes > Animals > Mammals > Primates)
Projected from a reference pathway through KEGG orthologs, so not all of it need apply to this organism.

## Interactions and regulation (reference wiring, genes placed by orthology)
IL1B activates IL1R1/IL1RAP.
IL1R1/IL1RAP indirectly activates MAPK11 group (MAPK11, MAPK12, MAPK13, MAPK14) and MTOR.
MTOR indirectly induces expression of IRF4, RORC and RORA.
MAPK11 group indirectly induces expression of IRF4, RORC and RORA.
TGFB1 activates TGFBR1/TGFBR2.
TGFBR1/TGFBR2 activates SMAD2/SMAD3/SMAD4.
SMAD2/SMAD3/SMAD4 induces expression of RORC, RORA and IL23R/IL12RB1.
IL21 activates the complex of JAK1/JAK3 + IL21R/IL2RG.
IL6 activates the complex of JAK1/JAK2 + IL6R/IL6ST.
IL23A activates the complex of JAK2 + TYK2 + IL23R/IL12RB1.
IL21R/IL2RG activates STAT3.
STAT3 induces expression of RORC, RORA, HIF1A, IL23R/IL12RB1, IL17A, IL17F, IL21 and IL22.
IL6R/IL6ST activates STAT3.
IL23R/IL12RB1 activates STAT3.
CD4 binds LCK.
LCK activates 126934295 [ZAP70].
126934295 [ZAP70] activates LAT.
LAT activates PLCG1.
LAT indirectly activates MAPK1/MAPK3, MAPK11 group and MAPK10/MAPK9/MAPK8.
PLCG1 activates D-myo-Inositol 1,4,5-trisphosphate and Diacylglycerol.
Diacylglycerol activates PRKCQ.
MAPK11 group activates JUN by phosphorylation.
MAPK1/MAPK3 activates FOS by phosphorylation.
MAPK10/MAPK9/MAPK8 activates JUN by phosphorylation.
Calcium cation activates PPP3CA group (PPP3CA, PPP3CC, PPP3CB, PPP3R1, PPP3R2).
PPP3CA group activates NFATC2/NFATC1/NFATC3 by dephosphorylation.
NFATC2/NFATC1/NFATC3 induces expression of IL17A, IL17F, IL21 and IL22.
The complex of HSP90AB1/126955457 [HSP90A]/126958418 [HSP90A] + AHR indirectly activates IL17A, IL17F, IL21 and IL22.
The complex of RORC + RORA induces expression of IL17A, IL17F, IL21 and IL22.
The complex of 126951109 [TRBV] + 126958307 [TRAV] + 126936068 [CD3E] + 126936067 [CD3G] + 126936070 [CD3D] + CD247 binds 126934295 [ZAP70].
CHUK/IKBKB/IKBKG phosphorylates NFKBIB/NFKBIA/NFKBIE.
IL4 activates the complex of JAK1/JAK3 + IL4R/IL2RG.
IL4R/IL2RG activates STAT6.
STAT6 induces expression of GATA3.
GATA3 represses expression of RORC.
IL27/EBI3 activates the complex of IL27RA + JAK1/JAK2 + TYK2.
IFNG activates the complex of JAK1/JAK2 + IFNGR1/IFNGR2.
IL27RA activates STAT1.
STAT1 induces expression of TBX21.
IFNGR1/IFNGR2 activates STAT1.
TBX21 inhibits RUNX1.
RUNX1 induces expression of RORC.
SMAD2/SMAD3/SMAD4 induces expression of FOXP3.
IL2 activates the complex of JAK1/JAK3 + IL2RA/IL2RB/IL2RG.
Retinoate indirectly activates the complex of RARA + RXRA/RXRB/RXRG.
The complex of RARA + RXRA/RXRB/RXRG induces expression of FOXP3.
IL2RA/IL2RB/IL2RG activates STAT5B/126938428 [STAT5A].
STAT5B/126938428 [STAT5A] induces expression of FOXP3.
FOXP3 binds RUNX1.
FOXP3 inhibits RORC.
RORC induces expression of IL17A, IL17F, IL21 and IL22.

## Genes
PLCG1 (126963902): 1-phosphatidylinositol 4,5-bisphosphate phosphodiesterase gamma-1 isoform X1 [K01116; EC 3.1.4.11]
NFKB1 (126955390): nuclear factor NF-kappa-B p105 subunit [K02580]
NFKBIB (126942055): NF-kappa-B inhibitor beta [K02581]
HSP90AB1 (126952392): heat shock protein HSP 90-beta [K04079]
126955457: LOW QUALITY PROTEIN: heat shock protein HSP 90-alpha-like [K04079]
126958418: heat shock protein HSP 90-alpha [K04079]
PPP3CA (126954988): protein phosphatase 3 catalytic subunit alpha isoform X1 [K04348; EC 3.1.3.16]
PPP3CC (126961264): serine\/threonine-protein phosphatase 2B catalytic subunit gamma isoform isoform X1 [K04348; EC 3.1.3.16]
PPP3CB (126962430): serine\/threonine-protein phosphatase 2B catalytic subunit beta isoform isoform X1 [K04348; EC 3.1.3.16]
MAPK1 (126929669): mitogen-activated protein kinase 1 [K04371; EC 2.7.11.24]
MAPK3 (126944456): mitogen-activated protein kinase 3 isoform X1 [K04371; EC 2.7.11.24]
FOS (126959543): protein c-Fos [K04379]
IL1R1 (126934234): interleukin-1 receptor type 1 [K04386]
TGFBR2 (126946646): TGF-beta receptor type-2 [K04388; EC 2.7.11.30]
MAPK10 (126954697): mitogen-activated protein kinase 8/9/10 (c-Jun N-terminal kinase) [K04440; EC 2.7.11.24]
MAPK9 (126956917): mitogen-activated protein kinase 8/9/10 (c-Jun N-terminal kinase) [K04440; EC 2.7.11.24]
MAPK8 (126963142): mitogen-activated protein kinase 8/9/10 (c-Jun N-terminal kinase) [K04440; EC 2.7.11.24]
MAPK11 (126929437): p38 MAP kinase [K04441; EC 2.7.11.24]
MAPK12 (126929447): p38 MAP kinase [K04441; EC 2.7.11.24]
MAPK13 (126952773): p38 MAP kinase [K04441; EC 2.7.11.24]
MAPK14 (126952775): p38 MAP kinase [K04441; EC 2.7.11.24]
NFATC1 (126941512): nuclear factor of activated T-cells, cytoplasmic 1 [K04446]
JAK2 (126937558): Janus kinase 2 [K04447; EC 2.7.10.2]
JUN (126962798): transcription factor AP-1 [K04448]
CHUK (126963067): inhibitor of nuclear factor kappa-B kinase subunit alpha [K04467; EC 2.7.11.10]
SMAD2 (126941494): mothers against decapentaplegic homolog 2 [K04500]
SMAD4 (126941313): mothers against decapentaplegic homolog 4 [K04501]
IL1B (126933366): interleukin-1 beta [K04519]
TGFBR1 (126938052): TGF-beta receptor type-1 [K04674; EC 2.7.11.30]
IFNG (126930989): interferon gamma [K04687]
STAT3 (126938424): signal transducer and activator of transcription 3 [K04692]
IL1RAP (126948023): interleukin 1 receptor accessory protein [K04723]
NFKBIA (126959170): NF-kappa-B inhibitor alpha [K04734]
RELA (126935358): transcription factor p65 [K04735]
IL6R (126934004): interleukin-6 receptor subunit alpha isoform X1 [K05055]
IL6ST (126957544): interleukin-6 receptor subunit beta isoform X1 [K05060]
IL12RB1 (126942203): interleukin-12 receptor subunit beta-1 isoform X1 [K05063]
IL23R (126938995): interleukin-23 receptor [K05065]
IL2RA (126962923): interleukin-2 receptor subunit alpha [K05068]
IL2RB (126963717): interleukin-2 receptor subunit beta isoform X1 [K05069]
IL2RG (126946182): cytokine receptor common subunit gamma isoform X1 [K05070]
IL4R (126944434): interleukin-4 receptor subunit alpha isoform X1 [K05071]
IL21R (126944442): interleukin-21 receptor [K05075]
IFNGR1 (126952034): interferon gamma receptor 1 isoform X1 [K05132]
IFNGR2 (126951668): interferon gamma receptor 2 [K05133]
IL6 (126950025): interleukin-6 isoform X1 [K05405]
IL23A (126931219): interleukin-23 subunit alpha isoform X1 [K05426]
IL2 (126955754): interleukin-2 [K05429]
IL4 (126956021): interleukin-4 isoform X1 [K05430]
IL21 (126955752): interleukin-21 [K05434]
IL22 (126930987): interleukin-22 [K05445]
IL17A (126953695): interleukin-17A [K05489]
IL17F (126953693): interleukin-17F [K05494]
LCK (126957341): tyrosine-protein kinase Lck isoform X1 [K05856; EC 2.7.10.2]
NFKBIE (126952407): NF-kappa-B inhibitor epsilon [K05872]
PPP3R1 (126934067): calcineurin subunit B type 1 isoform X1 [K06268]
PPP3R2 (126937786): calcineurin subunit B type 2 [K06268]
126936070: T-cell surface glycoprotein CD3 delta chain isoform X1 [K06450]
126936068: T-cell surface glycoprotein CD3 epsilon chain [K06451]
126936067: T-cell surface glycoprotein CD3 gamma chain isoform X1 [K06452]
CD247 (126941708): T-cell surface glycoprotein CD3 zeta chain isoform X1 [K06453]
CD4 (126930442): T-cell surface glycoprotein CD4 [K06454]
126952222: MHC class II antigen [K06752]
126952695: MHC class II antigen [K06752]
126952697: MHC class II antigen [K06752]
126952698: MHC class II antigen [K06752]
126952699: MHC class II antigen [K06752]
126952700: MHC class II antigen [K06752]
126952701: MHC class II antigen [K06752]
126952702: MHC class II antigen [K06752]
126952777: MHC class II antigen [K06752]
126952785: MHC class II antigen [K06752]
126952790: MHC class II antigen [K06752]
126952792: MHC class II antigen [K06752]
126952793: MHC class II antigen [K06752]
126952833: MHC class II antigen [K06752]
MTOR (126952739): serine/threonine-protein kinase mTOR [K07203; EC 2.7.11.1]
IKBKB (126960750): inhibitor of nuclear factor kappa-B kinase subunit beta [K07209; EC 2.7.11.10]
IKBKG (126945470): inhibitor of nuclear factor kappa-B kinase subunit gamma [K07210]
126934295: tyrosine-protein kinase ZAP-70 [K07360; EC 2.7.10.2]
LAT (126944473): linker for activation of T cells family member 1 [K07362]
HIF1A (126958962): hypoxia-inducible factor 1 alpha [K08268]
RUNX1 (126950720): runt-related transcription factor 1 [K08367]
RXRA (126936987): retinoid X receptor alpha [K08524]
RXRB (126952745): retinoid X receptor beta [K08525]
RXRG (126941840): retinoid X receptor gamma [K08526]
RARA (126938478): retinoic acid receptor alpha isoform X1 [K08527]
RORA (126958728): nuclear receptor ROR-alpha isoform X1 [K08532]
RORC (126933972): RAR-related orphan receptor gamma [K08534]
AHR (126950004): aryl hydrocarbon receptor [K09093]
IRF4 (126953930): interferon regulatory factor 4 [K09445]
FOXP3 (126945552): forkhead box P3 [K10163]
TBX21 (126938458): T-box protein 21 [K10166]
126958307: T cell receptor alpha chain V region [K10784]
126951109: T-cell receptor beta chain V region [K10785]
JAK1 (126935739): Janus kinase 1 [K11217; EC 2.7.10.2]
JAK3 (126942179): Janus kinase 3 [K11218; EC 2.7.10.2]
TYK2 (126942474): non-receptor tyrosine-protein kinase TYK2 [K11219; EC 2.7.10.2]
STAT1 (126932637): signal transducer and activator of transcription 1 [K11220]
126938428: signal transducer and activator of transcription 5A [K11223]
STAT5B (126938430): signal transducer and activator of transcription 5B [K11224]
STAT6 (126930369): signal transducer and activator of transcription 6 [K11225]
TGFB1 (126941768): transforming growth factor beta-1 proprotein isoform X1 [K13375]
NFATC2 (126964374): nuclear factor of activated T-cells, cytoplasmic 2 [K17332]
NFATC3 (126944052): nuclear factor of activated T-cells, cytoplasmic 3 [K17333]
GATA3 (126962932): GATA-binding protein 3 [K17895]
PRKCQ (126962914): novel protein kinase C theta type [K18052; EC 2.7.11.13]
IL27RA (126942427): interleukin 27 receptor alpha [K19598]
IL27 (126944485): interleukin-27 subunit alpha [K22629]
SMAD3 (126957972): mothers against decapentaplegic homolog 3 [K23605]
EBI3 (126942761): interleukin-27 subunit beta [K24476]

Name of this pathway: Th17 cell differentiation - Macaca thibetana thibetana (Pere David's macaque)
KEGG pathway mthb04659
Class: Organismal Systems > Immune system
